AGORA2 Bordetella hinzii F582: Heme synthesis
Organism: Bordetella hinzii F582
9 reactions and 10 genes.

1. Ferrochelatase, Cytosol (FCLTc)
   Fe2+ + Protoporphyrin → 2 H+ + Protoheme  (cytosol)
   Genes: Bordetella_hinzii_F582__.RAST.CDS.1006
   MetaNetX MNXR70157

2. Heme O synthase (HEMEOS), EC 2.5.1.-
   Farnesyl diphosphate + H2O + Protoheme → Heme O + Diphosphate  (cytosol)
   Genes: Bordetella_hinzii_F582__.RAST.CDS.4429
   MetaNetX MNXR83103

3. glutamate-1-semialdehyde aminotransferase (G1SAT), EC 5.4.3.8
   L-Glutamate 1-semialdehyde ⇌ 5-Amino-4-oxopentanoate  (cytosol)
   Genes: Bordetella_hinzii_F582__.RAST.CDS.2514 or Bordetella_hinzii_F582__.RAST.CDS.4105 or Bordetella_hinzii_F582__.RAST.CDS.623
   MetaNetX MNXR2422

4. Porphobilinogen Synthase (PPBNGS), EC 4.2.1.24
   2 5-Amino-4-oxopentanoate → 2 H2O + H+ + Porphobilinogen  (cytosol)
   Genes: Bordetella_hinzii_F582__.RAST.CDS.68
   Rhea 24067; KEGG R00036; MetaNetX MNXR103095

5. Hydroxymethylbilane Synthase (HMBS), EC 2.5.1.61, 4.3.1.8
   H2O + 4 Porphobilinogen → Hydroxymethylbilane + 4 Ammonium  (cytosol)
   Genes: Bordetella_hinzii_F582__.RAST.CDS.1741
   Rhea 13188; KEGG R00084; MetaNetX MNXR100658

6. Uroporphyrinogen-Iii Synthase (UPP3S), EC 4.2.1.75
   Hydroxymethylbilane → H2O + Uroporphyrinogen III  (cytosol)
   Genes: Bordetella_hinzii_F582__.RAST.CDS.1742
   KEGG R03165; MetaNetX MNXR105139

7. Uroporphyrinogen Decarboxylase (Uroporphyrinogen Iii) (UPPDC1), EC 4.1.1.37
   4 H+ + Uroporphyrinogen III → 4 CO2 + Coproporphyrinogen III  (cytosol)
   Genes: Bordetella_hinzii_F582__.RAST.CDS.4290
   KEGG R03197; MetaNetX MNXR105140

8. Coproporphyrinogen Oxidase (O2 Required) (CPPPGO), EC 1.3.3.3
   Coproporphyrinogen III + 2 H+ + O2 → 2 CO2 + 2 H2O + Protoporphyrinogen IX  (cytosol)
   Genes: Bordetella_hinzii_F582__.RAST.CDS.2949
   Rhea 18260; KEGG R03220; MetaNetX MNXR96880

9. uroporphyrinogen decarboxylase (uroporphyrinogen I) (UPPDC2b), EC 4.1.1.37
   UroporphyrinogenI + 4 H+ → 4 CO2 + Coproporphyrinogen I  (cytosol)
   Genes: Bordetella_hinzii_F582__.RAST.CDS.4290
   MetaNetX MNXR5289

Genes: Bordetella_hinzii_F582__.RAST.CDS.2949, Bordetella_hinzii_F582__.RAST.CDS.1006, Bordetella_hinzii_F582__.RAST.CDS.2514, Bordetella_hinzii_F582__.RAST.CDS.4105, Bordetella_hinzii_F582__.RAST.CDS.623, Bordetella_hinzii_F582__.RAST.CDS.4429, Bordetella_hinzii_F582__.RAST.CDS.1741, Bordetella_hinzii_F582__.RAST.CDS.68, Bordetella_hinzii_F582__.RAST.CDS.1742, Bordetella_hinzii_F582__.RAST.CDS.4290